# Bradi2g55980 targets

Organism: Brachypodium distachyon
Source: PlantRegMap
Method: promoter motif matches that lie in conserved elements or pass the FunTFBS conservation filter

Targets with a functional binding site (FunTFBS) (28):
Bradi1g31370, Bradi3g47890, Bradi4g43900, Bradi3g29661, Bradi1g18670, Bradi3g03040, Bradi4g00967, Bradi1g09590, Bradi4g23887, Bradi4g23190, Bradi3g27291, Bradi2g19970, Bradi1g59157, Bradi3g41310, Bradi2g18200, Bradi2g13196, Bradi1g48810, Bradi2g05940, Bradi1g24541, Bradi1g59501, Bradi4g23706, Bradi5g26655, Bradi2g50270, Bradi3g27288, Bradi3g46237,
Bradi4g20193, Bradi4g05115, Bradi3g40941

Targets with a motif in a conserved element (86):
Bradi1g05793, Bradi1g05795, Bradi1g05799, Bradi1g06300, Bradi1g06980, Bradi1g08290, Bradi1g10340, Bradi1g13590, Bradi1g18960, Bradi1g21585, Bradi1g23270, Bradi1g23340, Bradi1g26403, Bradi1g26406, Bradi1g36860, Bradi1g37317, Bradi1g39180, Bradi1g42365, Bradi1g46216, Bradi1g53105, Bradi1g56540, Bradi1g57560, Bradi1g61690, Bradi1g66720, Bradi1g67010,
Bradi1g71540, Bradi1g73796, Bradi1g75010, Bradi2g07775, Bradi2g09350, Bradi2g09720, Bradi2g11690, Bradi2g12130, Bradi2g18300, Bradi2g18454, Bradi2g20340, Bradi2g22227, Bradi2g23700, Bradi2g25600, Bradi2g37980, Bradi2g38124, Bradi2g38130, Bradi2g45105, Bradi2g45486, Bradi2g48210, Bradi2g56096, Bradi3g07330, Bradi3g16410, Bradi3g18425, Bradi3g18881,
Bradi3g18883, Bradi3g19440, Bradi3g27180, Bradi3g27287, Bradi3g27303, Bradi3g27341, Bradi3g27344, Bradi3g34680, Bradi3g34830, Bradi3g45830, Bradi3g46728, Bradi3g50397, Bradi3g51550, Bradi3g54273, Bradi3g57525, Bradi4g03580, Bradi4g08059, Bradi4g17790, Bradi4g20741, Bradi4g23356, Bradi4g23358, Bradi4g24202, Bradi4g26505, Bradi4g27002, Bradi4g27960,
Bradi4g32810, Bradi4g36122, Bradi4g37052, Bradi4g41470, Bradi5g08370, Bradi5g10925, Bradi5g10957, Bradi5g12380, Bradi5g15205, Bradi5g18647, Bradi5g22770
